One subsystem of EMBL GEMs Bradyrhizobium erythrophlei GAS478, a genome-scale metabolic model of Bradyrhizobium erythrophlei GAS478: 163 reactions and 120 genes (part 2 of 2).
The model file names no subsystems; reactions are grouped by the subsystem or pathway that their identifiers have in BiGG, VMH, KEGG or MetaCyc, so a group may be only a fragment of its pathway.

- ATP [cytosol] + H2O [cytosol] + L-Methionine [periplasm] => ADP [cytosol] + H+ [cytosol] + L-Methionine [cytosol] + Phosphate [cytosol]. L-methionine transport via ABC system (periplasm), encoded by WP_074271668.1 and WP_074276996.1 and WP_074276998.1 and WP_074276999.1.
- ATP [cytosol] + H2O [cytosol] + Methanesulfonate [periplasm] => ADP [cytosol] + H+ [cytosol] + Methanesulfonate [cytosol] + Phosphate [cytosol]. Methanesulfonate transport via ABC system (periplasm), encoded by WP_074274059.1 and WP_074280961.1 and WP_083641065.1.
- M-Xylene [periplasm] <=> M-Xylene [cytosol]. XYLtpp, no gene assigned.
- Nickel [cytosol] + H+ [periplasm] + Potassium [periplasm] => H+ [cytosol] + Potassium [cytosol] + Nickel [periplasm]. Nickel transport out via antiport (periplasm), encoded by WP_074273186.1 and WP_074273187.1 and WP_074273188.1 and WP_074276235.1.
- ATP [cytosol] + H2O [cytosol] + Nitrate [periplasm] => ADP [cytosol] + H+ [cytosol] + Nitrate [cytosol] + Phosphate [cytosol]. Nitrate transport via ABC system (periplasm) (EC 3.6.3.26), encoded by WP_074274976.1 and WP_074278368.1.
- 2 H+ [periplasm] + Oxaloacetate [periplasm] => 2 H+ [cytosol] + Oxaloacetate [cytosol]. Oxaloacetate transport via proton symport 2 H  periplasm, encoded by WP_074276914.1.
- 2 H+ [periplasm] + Orotate [periplasm] => 2 H+ [cytosol] + Orotate [cytosol]. Orotate transport via proton symport (2 H) (periplasm), encoded by WP_074276914.1.
- ATP [cytosol] + H2O [cytosol] + 1,2-didodecanoyl-sn-glycerol 3-phosphate [cytosol] => ADP [cytosol] + H+ [cytosol] + Phosphate [cytosol] + 1,2-didodecanoyl-sn-glycerol 3-phosphate [periplasm]. Phosphatidate transport via ABC system (n-C12:0, periplasm), encoded by WP_074274599.1 or WP_074281123.1.
- ATP [cytosol] + H2O [cytosol] + 1,2-ditetradecanoyl-sn-glycerol 3-phosphate [cytosol] => ADP [cytosol] + H+ [cytosol] + Phosphate [cytosol] + 1,2-ditetradecanoyl-sn-glycerol 3-phosphate [periplasm]. Phosphatidate transport via ABC system (n-C14:0, periplasm), encoded by WP_074274599.1 or WP_074281123.1.
- ATP [cytosol] + H2O [cytosol] + 1,2-ditetradec-7-enoyl-sn-glycerol 3-phosphate [cytosol] => ADP [cytosol] + H+ [cytosol] + Phosphate [cytosol] + 1,2-ditetradec-7-enoyl-sn-glycerol 3-phosphate [periplasm]. Phosphatidate transport via ABC system (n-C14:1, periplasm), encoded by WP_074274599.1 or WP_074281123.1.
- ATP [cytosol] + H2O [cytosol] + 1,2-dihexadecanoyl-sn-glycerol 3-phosphate [cytosol] => ADP [cytosol] + H+ [cytosol] + Phosphate [cytosol] + 1,2-dihexadecanoyl-sn-glycerol 3-phosphate [periplasm]. Phosphatidate transport via ABC system (n-C16:0, periplasm), encoded by WP_074274599.1 or WP_074281123.1.
- ATP [cytosol] + H2O [cytosol] + 1,2-dihexadec-9-enoyl-sn-glycerol 3-phosphate [cytosol] => ADP [cytosol] + H+ [cytosol] + Phosphate [cytosol] + 1,2-dihexadec-9-enoyl-sn-glycerol 3-phosphate [periplasm]. Phosphatidate transport via ABC system (n-C16:1, periplasm), encoded by WP_074274599.1 or WP_074281123.1.
- ATP [cytosol] + H2O [cytosol] + 1,2-dioctadecanoyl-sn-glycerol 3-phosphate [cytosol] => ADP [cytosol] + H+ [cytosol] + Phosphate [cytosol] + 1,2-dioctadecanoyl-sn-glycerol 3-phosphate [periplasm]. Phosphatidate transport via ABC system (n-C18:0, periplasm), encoded by WP_074274599.1 or WP_074281123.1.
- ATP [cytosol] + H2O [cytosol] + 1,2-dioctadec-11-enoyl-sn-glycerol 3-phosphate [cytosol] => ADP [cytosol] + H+ [cytosol] + Phosphate [cytosol] + 1,2-dioctadec-11-enoyl-sn-glycerol 3-phosphate [periplasm]. Phosphatidate transport via ABC system (n-C18:1, periplasm), encoded by WP_074274599.1 or WP_074281123.1.
- Sodium [periplasm] + Phenylacetic acid [periplasm] <=> Sodium [cytosol] + Phenylacetic acid [cytosol]. Phenylacetic acid transport via sodium symport MSF, encoded by WP_074275613.1.
- ATP [cytosol] + H2O [cytosol] + Phosphatidylethanolamine (didodecanoyl, n-C12:0) [cytosol] => ADP [cytosol] + H+ [cytosol] + Phosphate [cytosol] + Phosphatidylethanolamine (didodecanoyl, n-C12:0) [periplasm]. Phosphatidylethanolamine transport via ABC system (n-C12:0, periplasm), encoded by WP_074274599.1 or WP_074275754.1 or WP_074281123.1.
- ATP [cytosol] + H2O [cytosol] + Phosphatidylethanolamine (ditetradecanoyl, n-C14:0) [cytosol] => ADP [cytosol] + H+ [cytosol] + Phosphate [cytosol] + Phosphatidylethanolamine (ditetradecanoyl, n-C14:0) [periplasm]. Phosphatidylethanolamine transport via ABC system (n-C14:0, periplasm), encoded by WP_074274599.1 or WP_074281123.1.
- ATP [cytosol] + H2O [cytosol] + Phosphatidylethanolamine (ditetradec-7-enoyl, n-C14:1) [cytosol] => ADP [cytosol] + H+ [cytosol] + Phosphate [cytosol] + Phosphatidylethanolamine (ditetradec-7-enoyl, n-C14:1) [periplasm]. Phosphatidylethanolamine transport via ABC system (n-C14:1, periplasm), encoded by WP_074274599.1 or WP_074281123.1.
- ATP [cytosol] + H2O [cytosol] + Phosphatidylethanolamine (dihexadecanoyl, n-C16:0) [cytosol] => ADP [cytosol] + H+ [cytosol] + Phosphate [cytosol] + Phosphatidylethanolamine (dihexadecanoyl, n-C16:0) [periplasm]. Phosphatidylethanolamine transport via ABC system (n-C16:0, periplasm), encoded by WP_074274599.1 or WP_074275754.1 or WP_074281123.1.
- ATP [cytosol] + H2O [cytosol] + Phosphatidylethanolamine (dihexadec-9enoyl, n-C16:1) [cytosol] => ADP [cytosol] + H+ [cytosol] + Phosphate [cytosol] + Phosphatidylethanolamine (dihexadec-9enoyl, n-C16:1) [periplasm]. Phosphatidylethanolamine transport via ABC system (n-C16:1, periplasm), encoded by WP_074274599.1 or WP_074275754.1 or WP_074281123.1.
- ATP [cytosol] + H2O [cytosol] + Phosphatidylethanolamine (dioctadecanoyl, n-C18:0) [cytosol] => ADP [cytosol] + H+ [cytosol] + Phosphate [cytosol] + Phosphatidylethanolamine (dioctadecanoyl, n-C18:0) [periplasm]. Phosphatidylethanolamine transport via ABC system (n-C18:0, periplasm), encoded by WP_074274599.1 or WP_074275754.1 or WP_074281123.1.
- ATP [cytosol] + H2O [cytosol] + Phosphatidylethanolamine (dioctadec-11-enoyl, n-C18:1) [cytosol] => ADP [cytosol] + H+ [cytosol] + Phosphate [cytosol] + Phosphatidylethanolamine (dioctadec-11-enoyl, n-C18:1) [periplasm]. Phosphatidylethanolamine transport via ABC system (n-C18:1, periplasm), encoded by WP_074274599.1 or WP_074275754.1 or WP_074281123.1.
- ATP [cytosol] + H2O [cytosol] + Phosphatidylglycerol (didodecanoyl, n-C12:0) [cytosol] => ADP [cytosol] + H+ [cytosol] + Phosphate [cytosol] + Phosphatidylglycerol (didodecanoyl, n-C12:0) [periplasm]. Phosphatidylglycerol transport via ABC system (n-C12:0, periplasm), encoded by WP_074274599.1 or WP_074281123.1.
- ATP [cytosol] + H2O [cytosol] + Phosphatidylglycerol (ditetradecanoyl, n-C14:0) [cytosol] => ADP [cytosol] + H+ [cytosol] + Phosphate [cytosol] + Phosphatidylglycerol (ditetradecanoyl, n-C14:0) [periplasm]. Phosphatidylglycerol transport via ABC system (n-C14:0, periplasm), encoded by WP_074274599.1 or WP_074281123.1.
- ATP [cytosol] + H2O [cytosol] + Phosphatidylglycerol (ditetradec-7-enoyl, n-C14:1) [cytosol] => ADP [cytosol] + H+ [cytosol] + Phosphate [cytosol] + Phosphatidylglycerol (ditetradec-7-enoyl, n-C14:1) [periplasm]. Phosphatidylglycerol transport via ABC system (n-C14:1, periplasm), encoded by WP_074274599.1 or WP_074281123.1.
- ATP [cytosol] + H2O [cytosol] + Phosphatidylglycerol (dihexadecanoyl, n-C16:0) [cytosol] => ADP [cytosol] + H+ [cytosol] + Phosphate [cytosol] + Phosphatidylglycerol (dihexadecanoyl, n-C16:0) [periplasm]. Phosphatidylglycerol transport via ABC system (n-C16:0, periplasm), encoded by WP_074274599.1 or WP_074281123.1.
- ATP [cytosol] + H2O [cytosol] + Phosphatidylglycerol (dihexadec-9-enoyl, n-C16:1) [cytosol] => ADP [cytosol] + H+ [cytosol] + Phosphate [cytosol] + Phosphatidylglycerol (dihexadec-9-enoyl, n-C16:1) [periplasm]. Phosphatidylglycerol transport via ABC system (n-C16:1, periplasm), encoded by WP_074274599.1 or WP_074281123.1.
- ATP [cytosol] + H2O [cytosol] + Phosphatidylglycerol (dioctadecanoyl, n-C18:0) [cytosol] => ADP [cytosol] + H+ [cytosol] + Phosphate [cytosol] + Phosphatidylglycerol (dioctadecanoyl, n-C18:0) [periplasm]. Phosphatidylglycerol transport via ABC system (n-C18:0, periplasm), encoded by WP_074274599.1 or WP_074281123.1.
- ATP [cytosol] + H2O [cytosol] + Phosphatidylglycerol (dioctadec-11-enoyl, n-C18:1) [cytosol] => ADP [cytosol] + H+ [cytosol] + Phosphate [cytosol] + Phosphatidylglycerol (dioctadec-11-enoyl, n-C18:1) [periplasm]. Phosphatidylglycerol transport via ABC system (n-C18:1, periplasm), encoded by WP_074274599.1 or WP_074281123.1.
- ATP [cytosol] + H2O [cytosol] + Phosphatidylglycerophosphate (didodecanoyl, n-C12:0) [cytosol] => ADP [cytosol] + H+ [cytosol] + Phosphate [cytosol] + Phosphatidylglycerophosphate (didodecanoyl, n-C12:0) [periplasm]. Phosphatidylglycerophosphate transport via ABC system (n-C12:0, periplasm), encoded by WP_074274599.1 or WP_074275754.1 or WP_074281123.1.
- ATP [cytosol] + H2O [cytosol] + Phosphatidylglycerophosphate (ditetradecanoyl, n-C14:0) [cytosol] => ADP [cytosol] + H+ [cytosol] + Phosphate [cytosol] + Phosphatidylglycerophosphate (ditetradecanoyl, n-C14:0) [periplasm]. Phosphatidylglycerophosphate transport via ABC system (n-C14:0, periplasm), encoded by WP_074274599.1 or WP_074281123.1.
- ATP [cytosol] + H2O [cytosol] + Phosphatidylglycerophosphate (ditetradec-7-enoyl, n-C14:1) [cytosol] => ADP [cytosol] + H+ [cytosol] + Phosphate [cytosol] + Phosphatidylglycerophosphate (ditetradec-7-enoyl, n-C14:1) [periplasm]. Phosphatidylglycerophosphate transport via ABC system (n-C14:1, periplasm), encoded by WP_074274599.1 or WP_074281123.1.
- ATP [cytosol] + H2O [cytosol] + Phosphatidylglycerophosphate (dihexadecanoyl, n-C16:0) [cytosol] => ADP [cytosol] + H+ [cytosol] + Phosphate [cytosol] + Phosphatidylglycerophosphate (dihexadecanoyl, n-C16:0) [periplasm]. Phosphatidylglycerophosphate transport via ABC system (n-C16:0, periplasm), encoded by WP_074274599.1 or WP_074275754.1 or WP_074281123.1.
- ATP [cytosol] + H2O [cytosol] + Phosphatidylglycerophosphate (dihexadec-9-enoyl, n-C16:1) [cytosol] => ADP [cytosol] + H+ [cytosol] + Phosphate [cytosol] + Phosphatidylglycerophosphate (dihexadec-9-enoyl, n-C16:1) [periplasm]. Phosphatidylglycerophosphate transport via ABC system (n-C16:1, periplasm), encoded by WP_074274599.1 or WP_074275754.1 or WP_074281123.1.
- ATP [cytosol] + H2O [cytosol] + Phosphatidylglycerophosphate (dioctadecanoyl, n-C18:0) [cytosol] => ADP [cytosol] + H+ [cytosol] + Phosphate [cytosol] + Phosphatidylglycerophosphate (dioctadecanoyl, n-C18:0) [periplasm]. Phosphatidylglycerophosphate transport via ABC system (n-C18:0, periplasm), encoded by WP_074274599.1 or WP_074275754.1 or WP_074281123.1.
- ATP [cytosol] + H2O [cytosol] + Phosphatidylglycerophosphate (dioctadec-11-enoyl, n-C18:1) [cytosol] => ADP [cytosol] + H+ [cytosol] + Phosphate [cytosol] + Phosphatidylglycerophosphate (dioctadec-11-enoyl, n-C18:1) [periplasm]. Phosphatidylglycerophosphate transport via ABC system (n-C18:1, periplasm), encoded by WP_074274599.1 or WP_074275754.1 or WP_074281123.1.
- H2O [cytosol] + Diphosphate [cytosol] => 2 Phosphate [cytosol] + H+ [periplasm]. Inorganic diphosphatase (one proton translocation) (periplasm) (EC 3.6.1.1), encoded by WP_074276269.1.
- H+ [periplasm] + Propionate (n-C3:0) [periplasm] => H+ [cytosol] + Propionate (n-C3:0) [cytosol]. H+/Propionate symporter (periplasm), encoded by WP_074274710.1.
- Sodium [periplasm] + Propionate (n-C3:0) [periplasm] => Sodium [cytosol] + Propionate (n-C3:0) [cytosol]. Na+/Propionate symporter (periplasm), encoded by WP_074274710.1.
- H+ [periplasm] + Phenylpropanoate [periplasm] <=> H+ [cytosol] + Phenylpropanoate [cytosol]. 3-phenylpropionate transport via proton symport, reversible (periplasm), encoded by WP_074274635.1.
- ATP [cytosol] + H2O [cytosol] + L-Proline [periplasm] => ADP [cytosol] + H+ [cytosol] + Phosphate [cytosol] + L-Proline [cytosol]. L-proline transport via ABC system (periplasm), encoded by WP_074271668.1 and WP_074276996.1 and WP_074276998.1 and WP_074276999.1.
- H+ [periplasm] + L-Proline [periplasm] <=> H+ [cytosol] + L-Proline [cytosol]. L-proline reversible transport via proton symport (periplasm), encoded by WP_074271462.1 or WP_074276549.1.
- ATP [cytosol] + H2O [cytosol] + L-Prolinylglycine [periplasm] => ADP [cytosol] + H+ [cytosol] + Phosphate [cytosol] + L-Prolinylglycine [cytosol]. L-Prolinylglycine (Pro-Gly) transport via ABC system (periplasm), encoded by (WP_074271335.1 and WP_074271336.1 and WP_074279978.1 and WP_074281427.1 and WP_074281428.1) or (WP_074271335.1 and WP_074271336.1 and WP_074280642.1 and WP_074281427.1 and WP_074281428.1).
- ATP [cytosol] + H2O [cytosol] + Putrescine [periplasm] => ADP [cytosol] + H+ [cytosol] + Phosphate [cytosol] + Putrescine [cytosol]. Putrescine transport via ABC system (periplasm) (EC 3.6.3.31), encoded by WP_074271682.1 or (WP_074273233.1 and WP_074273234.1 and WP_074273235.1 and WP_074273493.1) or (WP_074273233.1 and WP_074273234.1 and WP_074273235.1 and WP_074281139.1).
- P-methyltoluene [periplasm] <=> P-methyltoluene [cytosol]. P XYLtpp, no gene assigned.
- H+ [periplasm] + Pyruvate [periplasm] <=> H+ [cytosol] + Pyruvate [cytosol]. Pyruvate reversible transport via proton symport (periplasm), encoded by WP_074274710.1.
- Sodium [periplasm] + Pyruvate [periplasm] => Sodium [cytosol] + Pyruvate [cytosol]. Pyruvate transport via sodium symport, encoded by WP_074274710.1.
- ATP [cytosol] + H2O [cytosol] + D-Ribose [periplasm] => ADP [cytosol] + H+ [cytosol] + Phosphate [cytosol] + D-Ribose [cytosol]. D-ribose transport via ABC system (periplasm) (EC 3.6.3.17), encoded by WP_074277633.1.
- ATP [cytosol] + H2O [cytosol] + Salmochelin-S4 [cytosol] => ADP [cytosol] + H+ [cytosol] + Phosphate [cytosol] + Salmochelin-S4 [periplasm]. Salmochelin S4 transport via ABC system periplasm, encoded by WP_083640998.1.
- H+ [periplasm] + Shikimate [periplasm] => H+ [cytosol] + Shikimate [cytosol]. Shikimate transport in via proton symport (periplasm), encoded by WP_074273180.1 or WP_074276335.1.
- ATP [cytosol] + H2O [cytosol] + Sulfite [periplasm] => ADP [cytosol] + H+ [cytosol] + Phosphate [cytosol] + Sulfite [cytosol]. Sulfite transport via ABC system (periplasm), encoded by WP_074273103.1 and WP_074273104.1 and WP_074273105.1 and WP_083641091.1.
- Spermidine [cytosol] + H+ [periplasm] => H+ [cytosol] + Spermidine [periplasm]. Spermidine transport out via proton antiport (periplasm), encoded by WP_074279198.1.
- ATP [cytosol] + H2O [cytosol] + Sulfoacetate [periplasm] => ADP [cytosol] + H+ [cytosol] + Phosphate [cytosol] + Sulfoacetate [cytosol]. Sulfoacetate transport via ABC system (periplasm), no gene assigned.
- D-tartrate [periplasm] <=> D-tartrate [cytosol]. D Tartrate facilitated transport periplasm, no gene assigned.
- ATP [cytosol] + H2O [cytosol] + Taurine [periplasm] => ADP [cytosol] + H+ [cytosol] + Phosphate [cytosol] + Taurine [cytosol]. Taurine transport via ABC system (periplasm) (EC 3.6.3.36), encoded by (WP_074272728.1 and WP_074275660.1 and WP_074281479.1) or (WP_074272728.1 and WP_074275661.1 and WP_074281479.1) or (WP_074274059.1 and WP_074280961.1 and WP_083641065.1).
- ATP [cytosol] + H2O [cytosol] + L-Threonine [periplasm] => ADP [cytosol] + H+ [cytosol] + Phosphate [cytosol] + L-Threonine [cytosol]. L-threonine transport via ABC system (periplasm), encoded by (WP_074273033.1 and WP_074274107.1 and WP_074275015.1 and WP_074275016.1 and WP_074275017.1) or (WP_074273075.1 and WP_074274107.1 and WP_074275015.1 and WP_074275016.1 and WP_074275017.1) or (WP_074274107.1 and WP_074274563.1 and WP_074275015.1 and WP_074275016.1 and WP_074275017.1) or (WP_074274107.1 and WP_074275015.1 and WP_074275016.1 and WP_074275017.1 and WP_074275018.1) or (WP_074275015.1 and WP_074275016.1 and WP_074275017.1 and WP_074275018.1 and WP_074281547.1).
- H+ [periplasm] + L-Threonine [periplasm] <=> H+ [cytosol] + L-Threonine [cytosol]. L-threonine reversible transport via proton symport (periplasm), no gene assigned.
- H+ [periplasm] + 4-Hydroxybenzoate [periplasm] <=> 4-Hydroxybenzoate [cytosol] + H+ [cytosol]. UHBZ1t LPAREN pp RPAREN, encoded by WP_074273404.1.
- Urea [periplasm] <=> Urea [cytosol]. Urea transport via facilitate diffusion (periplasm), no gene assigned.
- ATP [cytosol] + H2O [cytosol] + L-Valine [periplasm] => ADP [cytosol] + H+ [cytosol] + Phosphate [cytosol] + L-Valine [cytosol]. L-valine transport via ABC system (periplasm), encoded by (WP_074271668.1 and WP_074276996.1 and WP_074276998.1 and WP_074276999.1) or (WP_074273024.1 and WP_074273034.1 and WP_074278053.1 and WP_074278065.1 and WP_083640964.1) or (WP_074273033.1 and WP_074274107.1 and WP_074275015.1 and WP_074275016.1 and WP_074275017.1) or (WP_074273075.1 and WP_074274107.1 and WP_074275015.1 and WP_074275016.1 and WP_074275017.1) or (WP_074274107.1 and WP_074274563.1 and WP_074275015.1 and WP_074275016.1 and WP_074275017.1) or (WP_074274107.1 and WP_074275015.1 and WP_074275016.1 and WP_074275017.1 and WP_074275018.1) or (WP_074275014.1 and WP_074275015.1 and WP_074275016.1 and WP_074275018.1 and WP_074281340.1) or (WP_074275015.1 and WP_074275016.1 and WP_074275017.1 and WP_074275018.1 and WP_074281547.1).
- Zinc [cytosol] + H+ [periplasm] + Potassium [periplasm] => H+ [cytosol] + Potassium [cytosol] + Zinc [periplasm]. Zinc transport out via antiport (periplasm), encoded by WP_074273186.1 and WP_074273187.1 and WP_074273188.1 and WP_074276235.1.
- L-Arabinose [periplasm] + H+ [periplasm] <=> L-Arabinose [cytosol] + H+ [cytosol]. L-arabinose transport via proton symport (periplasm), encoded by WP_074281155.1.
- L-Arabinose [cytosol] + H+ [periplasm] => H+ [cytosol] + L-Arabinose [periplasm]. L-arabinose transport via proton antiport (periplasm), encoded by WP_074271409.1 or WP_074277585.1.
- D-Carnitine [periplasm] + H+ [periplasm] <=> D-Carnitine [cytosol] + H+ [cytosol]. D-carnitine outward transport (H+ antiport), encoded by WP_074271462.1 or WP_074276549.1.
- D-Carnitine [cytosol] + L-Carnitine [periplasm] => L-Carnitine [cytosol] + D-Carnitine [periplasm]. L-carnitine/D-carnitine antiporter (periplasm), no gene assigned.
- ATP [cytosol] + H2O [cytosol] + L-Cysteine [periplasm] => ADP [cytosol] + L-Cysteine [cytosol] + H+ [cytosol] + Phosphate [cytosol]. L-cysteine uptake via ABC system (periplasm) (EC 3.6.3.21), encoded by WP_074273501.1 and WP_074273502.1 and WP_074276735.1.
- L-Cysteine [cytosol] => L-Cysteine [periplasm]. L-cysteine export via facilitated transport, encoded by WP_074274082.1 or WP_074274083.1.
- H+ [periplasm] + D Arabinose [periplasm] => H+ [cytosol] + D Arabinose [cytosol]. D-arabinose transport via proton symport (periplasm), encoded by WP_074281155.1.
- H+ [periplasm] + D Arabinose [cytosol] => H+ [cytosol] + D Arabinose [periplasm]. D-arabinose transport via proton antiport (periplasm), encoded by WP_074271381.1 or WP_074271409.1 or WP_074277585.1.
- Formate [periplasm] + H+ [periplasm] => Formate [cytosol] + H+ [cytosol]. Formate transport via proton symport (uptake only, periplasm), encoded by WP_074271111.1 or WP_074275832.1.
- Formate [cytosol] => Formate [periplasm]. Formate transport via diffusion (cytoplasm to periplasm), encoded by WP_074271111.1 or WP_074275832.1.
- Formate [cytosol] + Oxalate [periplasm] <=> Oxalate [cytosol] + Formate [periplasm]. Oxalate:Formate antiporter (periplasm), encoded by WP_083641739.1.
- H+ [cytosol] + Indole [cytosol] => H+ [periplasm] + Indole [periplasm]. Indole transport via proton symport, irreversible (periplasm), encoded by WP_074273133.1 or WP_083641920.1 or (WP_074273133.1 and WP_074273134.1) or (WP_074273133.1 and WP_074273134.1 and WP_074276939.1).
- H+ [periplasm] + Indole [periplasm] <=> H+ [cytosol] + Indole [cytosol]. Indole transport via proton symport, reversible (periplasm), no gene assigned.
- Lactose [cytosol] + H+ [periplasm] => H+ [cytosol] + Lactose [periplasm]. Lactose transport via proton aniport (periplasm), encoded by WP_074271409.1 or WP_074277585.1.
- H+ [periplasm] + Lactose [periplasm] <=> H+ [cytosol] + Lactose [cytosol]. Lactose transport via proton symport (periplasm), no gene assigned.
- H+ [periplasm] + Melibiose [periplasm] => H+ [cytosol] + Melibiose [cytosol]. Melibiose transport in via symport (periplasm), no gene assigned.
- Melibiose [cytosol] + H+ [periplasm] => H+ [cytosol] + Melibiose [periplasm]. Melibiose transport in via antiport (periplasm), encoded by WP_074271409.1 or WP_074277585.1.

Subsystem: Transport, Inner Membrane